Organism: Marchantia polymorpha
Source: MapMan bin assignment (MapMan store resource 538)

Genes assigned to this bin (1):
- mapoly0001s0161

MapMan bin: Protein biosynthesis > organelle machinery > plastidial ribosome biogenesis > small ribosomal subunit proteome > component uS13c or uS13m
Identifier: 17.6.2.3.13
Parent bin: Protein biosynthesis > organelle machinery > plastidial ribosome biogenesis > small ribosomal subunit proteome
